UDP-N-acetyl-alpha-D-glucosamine biosynthesis in Galerina marginata CBS 339.88

Class: Nucleotide-sugar biosynthesis. Proteins placed by automatic annotation (unreviewed entries).

Sub-pathway: N-acetyl-alpha-D-glucosamine 1-phosphate from alpha-D-glucosamine 6-phosphate (route I)
Step 1 of 2: glucosamine-phosphate N-acetyltransferase (EC 2.3.1.4). Genes: GALMADRAFT_72625 (A0A067SSV8)
  D-glucosamine 6-phosphate + acetyl-CoA = N-acetyl-D-glucosamine 6-phosphate + CoA + H(+) [RHEA:10292]
Step 2 of 2: phosphoacetylglucosamine mutase (EC 5.4.2.3). Genes: GALMADRAFT_233416 (A0A067TP36)
  N-acetyl-alpha-D-glucosamine 1-phosphate = N-acetyl-D-glucosamine 6-phosphate [RHEA:23804]

Sub-pathway: alpha-D-glucosamine 6-phosphate from D-fructose 6-phosphate
Step 1 of 1: glutamine--fructose-6-phosphate transaminase (isomerizing) (EC 2.6.1.16). Genes: GALMADRAFT_223237 (A0A067TDD0)
  D-fructose 6-phosphate + L-glutamine = D-glucosamine 6-phosphate + L-glutamate [RHEA:13237]

Not placed at a step:
Other members. Genes: GALMADRAFT_690220 (A0A067TNX4)
